EMBL GEMs Kingella kingae Vir5453: Anaplerotic Reactions
Organism: Kingella kingae Vir5453
4 reactions and 5 genes.
The model file names no subsystems; reactions are grouped by the subsystem or pathway that their identifiers have in BiGG, VMH, KEGG or MetaCyc, so a group may be only a fragment of its pathway.

- L-Malate + NADP+ => CO2 + NADPH + Pyruvate in the cytosol. Malic enzyme (NADP) (EC 1.1.1.40), encoded by WP_038317212.1.
- H2O + Diphosphate => H+ + 2 Phosphate in the cytosol. Inorganic diphosphatase (EC 3.6.1.1), encoded by WP_003791335.1 or WP_019389138.1 or WP_099046159.1.
- H2O + Inorganic triphosphate => H+ + Phosphate + Diphosphate in the cytosol. Inorganic triphosphatase (EC 3.6.1.25), encoded by WP_003791335.1 or WP_099046159.1.
- CO2 + H2O + Phosphoenolpyruvate => H+ + Oxaloacetate + Phosphate in the cytosol. Phosphoenolpyruvate carboxylase (EC 4.1.1.31), encoded by WP_038317661.1.